EMBL GEMs Quasibacillus thermotolerans SGZ 8: Anaplerotic Reactions
Organism: Quasibacillus thermotolerans SGZ 8
7 reactions and 8 genes.
The model file names no subsystems; reactions are grouped by the subsystem or pathway that their identifiers have in BiGG, VMH, KEGG or MetaCyc, so a group may be only a fragment of its pathway.

1. Isocitrate lyase, EC 4.1.3.1
   Isocitrate → Glyoxylate + Succinate  (cytosol)
   Genes: WP_039237419.1

2. Malate synthase, EC 2.3.3.9
   Acetyl-CoA + Glyoxylate + H2O → CoA + H+ + L-Malate  (cytosol)
   Genes: WP_039231703.1

3. Malic enzyme (NAD), EC 1.1.1.39
   L-Malate + NAD+ → CO2 + NADH + Pyruvate  (cytosol)
   Genes: WP_039231714.1

4. Malic enzyme (NADP), EC 1.1.1.40
   L-Malate + NADP+ → CO2 + NADPH + Pyruvate  (cytosol)
   Genes: WP_039231714.1 or WP_039234233.1

5. Inorganic diphosphatase, EC 3.6.1.1
   H2O + Diphosphate → H+ + 2 Phosphate  (cytosol)
   Genes: WP_039230305.1 or WP_039234216.1 or WP_039238591.1

6. Inorganic triphosphatase, EC 3.6.1.25
   H2O + Inorganic triphosphate → H+ + Phosphate + Diphosphate  (cytosol)
   Genes: WP_039238591.1

7. Phosphoenolpyruvate carboxykinase, EC 4.1.1.49
   ATP + Oxaloacetate → ADP + CO2 + Phosphoenolpyruvate  (cytosol)
   Genes: WP_039234051.1

Genes: WP_039237419.1, WP_039231703.1, WP_039231714.1, WP_039234233.1, WP_039230305.1, WP_039234216.1, WP_039238591.1, WP_039234051.1